Organism: Shewanella oneidensis MR-1
Source: SONE211586Cyc 22.5 (computationally predicted pathway/genome database)

Steps:
1. S-adenosyl-L-methionine + GTP + a reduced two electron carrier => (8S)-3',8-cyclo-7,8-dihydroguanosine 5'-triphosphate + L-methionine + 5'-deoxyadenosine + an oxidized electron carrier + H+ (EC 4.1.99.22)
   enzyme: GTP 3',8'-cyclase, encoded by moaA (SO_4724); located in cytosol; evidence: computational, PMID 15189570
2. (8S)-3',8-cyclo-7,8-dihydroguanosine 5'-triphosphate => cyclic pyranopterin phosphate + diphosphate (EC 4.6.1.17)
   enzyme: cyclic pyranopterin monophosphate synthase, encoded by moaC (SO_4451); located in cytosol; evidence: computational, PMID 15189570
3. an [L-cysteine desulfurase]-L-cysteine + L-cysteine => an [L-cysteine desulfurase]-S-sulfanyl-L-cysteine + L-alanine (EC 2.8.1.7)
   enzyme: cysteine desulfurase IscS, encoded by iscS (SO_2264); located in cytosol
   enzyme: cysteine desulfurase SufS, encoded by sufS (SO_3789); located in cytosol
4. a small subunit of molybdopterin synthase + ATP + H+ => a carboxy-adenylated [small subunit of molybdopterin synthase] + diphosphate (EC 2.7.7.80)
   enzyme: HesA/MoeB/ThiF family protein, encoded by SO_3895; located in cytosol
5. a carboxy-adenylated [small subunit of molybdopterin synthase] + an [L-cysteine desulfurase]-S-sulfanyl-L-cysteine + a reduced two electron carrier => a thiocarboxylated [small subunit of molybdopterin synthase] + an [L-cysteine desulfurase]-L-cysteine + AMP + an oxidized electron carrier + H+ (EC 2.8.1.11)
   no enzyme is linked to this step in the database
   follows step 3
6. cyclic pyranopterin phosphate + 2 thiocarboxylated [small subunit of molybdopterin synthase] + H2O => molybdopterin + 2 small subunit of molybdopterin synthase + 4 H+ (EC 2.8.1.12)
   enzyme: molybdopterin synthase, encoded by moaE (SO_4449); located in cytosol; evidence: computational, PMID 15189570
   follows step 2, 1
7. H+ + molybdopterin + ATP => molybdopterin adenine dinucleotide + diphosphate (EC 2.7.7.75)
   enzyme: molybdopterin adenylyltransferase, encoded by mobB/moeA (SO_4723); located in cytosol; evidence: computational, PMID 15189570
8. molybdopterin adenine dinucleotide + molybdate + H+ => MoO2-molybdopterin cofactor + AMP + H2O (EC 2.10.1.1)
   enzyme: bifunctional tungstopterin-guanine dinucleotide biosynthesis protein MobB/MoeA, encoded by mobB/moeA (SO_4723); located in cytosol

Genes (7): moaA, moaC, iscS, sufS, SO_3895, moaE, mobB/moeA

This is the pathway molybdenum cofactor biosynthesis

Identifier: PWY-6823
Synonyms: moco biosynthesis; molybdopterin biosynthesis
Pathway class: Molybdenum-Containing Cofactor Biosynthesis
Evidence: computational
